Citrate cycle (TCA cycle) in Ostreococcus tauri
Subsystem of Path2Models BMID000000140942, a genome-scale metabolic model of Ostreococcus tauri. It holds 23 reactions and 26 genes.
The model assigns no subsystems; reactions are grouped by the KEGG pathway of their KEGG reaction, so a group may be only a fragment of its pathway. Arrows are two-way because the pipeline did not curate directions.

1. isocitrate hydro-lyase (cis-aconitate-forming) (MNXR30609_i), EC 4.2.1.3
   H2O + cis-aconitate(3-) <-> isocitrate(3-)  (intracellular)
   Genes: OT_ostta02g02650

2. citrate hydro-lyase (cis-aconitate-forming) (MNXR443_i), EC 4.2.1.3, 4.2.1.4
   H2O + cis-aconitate(3-) <-> citrate  (intracellular)
   Genes: OT_ostta02g02650

3. acetyl-CoA:oxaloacetate C-acetyltransferase (thioester-hydrolysing) (MNXR1298_i), EC 2.3.3.1, 2.3.3.3, 4.1.3.7
   H2O + acetyl-CoA(4-) + oxaloacetate <-> H(+) + CoA + citrate  (intracellular)
   Genes: OT_ostta05g01760 or OT_ostta17g02090

4. acetyl-CoA:oxaloacetate C-acetyltransferase [(pro-S)-carboxymethyl-forming, ADP-phosphorylating] (MNXR389_i), EC 2.3.3.8, 4.1.3.6
   CoA + citrate + ATP <-> acetyl-CoA(4-) + oxaloacetate + ADP + phosphate  (intracellular)
   Genes: OT_ostta05g01760 or OT_ostta17g02090

5. acetyl-CoA:enzyme N6-(dihydrolipoyl)lysine S-acetyltransferase (MNXR15075_i), EC 2.3.1.12
   dihydrolipoylprotein + acetyl-CoA(4-) <-> CoA + [Dihydrolipoyllysine-residue acetyltransferase] S-acetyldihydrolipoyllysine  (intracellular)
   Genes: OT_ostta03g01030 or OT_ostta05g02900 or OT_ostta01g05560 or OT_ostta04g04830 or OT_ostta06g02650 or OT_ostta11g02820

6. R03270 (MNXR59470_i), EC 1.2.4.1
   H(+) + [Dihydrolipoyllysine-residue acetyltransferase] S-acetyldihydrolipoyllysine + Thiamine diphosphate <-> 2-Hydroxyethyl-ThPP + Enzyme N6-(lipoyl)lysine  (intracellular)
   Genes: OT_ostta01g05560 or OT_ostta06g02650 or OT_ostta03g01030 or OT_ostta04g04830 or OT_ostta05g02900 or OT_ostta11g02820

7. pyruvate:thiamin diphosphate acetaldehydetransferase (decarboxylating) (MNXR59103_i), EC 1.2.4.1, 2.2.1.6, 4.1.1.1
   H(+) + H(+) + pyruvate + Thiamine diphosphate <-> CO(2) + 2-Hydroxyethyl-ThPP  (intracellular)
   Genes: OT_ostta01g05560 or OT_ostta06g02650 or OT_ostta11g00540 or OT_ostta14g00820 or OT_ostta16g02080 or OT_ostta03g01030 or OT_ostta04g04830 or OT_ostta05g02900 or OT_ostta11g02820

8. R00621 (MNXR59171_i), EC 1.2.4.2
   2 H(+) + 2-oxoglutarate + Thiamine diphosphate <-> CO(2) + 3-Carboxy-1-hydroxypropyl-ThPP  (intracellular)
   Genes: OT_ostta03g02250 or OT_ostta16g00520

9. R03316 (MNXR59473_i), EC 1.2.4.2
   [Dihydrolipoyllysine-residue succinyltransferase] S-succinyldihydrolipoyllysine + Thiamine diphosphate <-> 3-Carboxy-1-hydroxypropyl-ThPP + Enzyme N6-(lipoyl)lysine  (intracellular)
   Genes: OT_ostta03g02250 or OT_ostta16g00520

10. enzyme N6-(dihydrolipoyl)lysine:NAD+ oxidoreductase (MNXR60456_i), EC 1.8.1.4
   H(+) + NADH(2-) + Enzyme N6-(lipoyl)lysine <-> dihydrolipoylprotein + NAD(+)  (intracellular)
   Genes: OT_ostta04g04830 or OT_ostta11g02820 or OT_ostta03g02250 or OT_ostta02g04820 or OT_ostta16g00520 or OT_ostta01g05560 or OT_ostta03g01030 or OT_ostta05g02900 or OT_ostta06g02650

11. succinyl-CoA:enzyme N6-(dihydrolipoyl)lysine S-succinyltransferase (MNXR15076_i), EC 2.3.1.61
   dihydrolipoylprotein + succinyl-CoA(5-) <-> CoA + [Dihydrolipoyllysine-residue succinyltransferase] S-succinyldihydrolipoyllysine  (intracellular)
   Genes: OT_ostta02g04820 or OT_ostta03g02250 or OT_ostta04g04830 or OT_ostta11g02820 or OT_ostta16g00520

12. (S)-malate:NAD+ oxidoreductase (MNXR3464_i), EC 1.1.1.299, 1.1.1.37, 1.1.1.38
   H(+) + NADH(2-) + oxaloacetate <-> NAD(+) + (S)-malate  (intracellular)
   Genes: OT_ostta03g00180 or OT_ostta06g00150

13. (S)-malate hydro-lyase (fumarate-forming) (MNXR2338_i), EC 4.2.1.2
   H2O + fumarate(2-) <-> (S)-malate  (intracellular)
   Genes: OT_ostta10g01370

14. pyruvate:ferredoxin 2-oxidoreductase (CoA-acetylating) (MNXR56605_i), EC 1.2.7.-, 1.2.7.1
   H(+) + CO(2) + reduced ferredoxin + acetyl-CoA(4-) <-> CoA + oxidized ferredoxin + pyruvate  (intracellular)
   Genes: OT_ostta01g05560 or OT_ostta02g04170 or OT_ostta03g01030 or OT_ostta04g04830 or OT_ostta05g02900 or OT_ostta06g02650 or OT_ostta11g02820

15. 2-oxoglutarate:ferredoxin oxidoreductase (decarboxylating) (MNXR3972_i), EC 1.2.7.3
   2 H(+) + CO(2) + 2 reduced ferredoxin + succinyl-CoA(5-) <-> CoA + 2 oxidized ferredoxin + 2-oxoglutarate  (intracellular)
   Genes: OT_ostta03g02250 or OT_ostta04g04830 or OT_ostta02g04820 or OT_ostta11g02820 or OT_ostta16g00520

16. Pyruvate:carbon-dioxide ligase (ADP-forming) (MNXR4112_i), EC 6.4.1.1
   pyruvate + ATP + bicarbonate <-> H(+) + oxaloacetate + ADP + phosphate  (intracellular)
   Genes: OT_ostta08g00980

17. ATP:oxaloacetate carboxy-lyase (transphosphorylating;phosphoenolpyruvate-forming) (MNXR4383_i), EC 4.1.1.49
   CO(2) + ADP + phosphoenolpyruvate <-> ATP + oxaloacetate  (intracellular)
   Genes: OT_ostta12g02960

18. GTP:oxaloacetate carboxy-lyase (adding GTP;phosphoenolpyruvate-forming) (MNXR55831_i), EC 4.1.1.32
   H(+) + oxaloacetate + GTP <-> CO(2) + GDP(2-) + phosphoenolpyruvate  (intracellular)
   Genes: OT_ostta12g02960

19. ITP:oxaloacetate carboxy-lyase (adding ITP; phosphoenolpyruvate-forming) (MNXR57656_i), EC 4.1.1.32, 4.1.1.49
   H(+) + CO(2) + phosphoenolpyruvate + IDP <-> ITP(3-) + oxaloacetate  (intracellular)
   Genes: OT_ostta12g02960

20. Succinate:CoA ligase (IDP-forming) (MNXR59181_i), EC 6.2.1.4
   H(+) + phosphate + IDP + succinyl-CoA(5-) <-> CoA + succinate(2-) + ITP(3-)  (intracellular)
   Genes: OT_ostta03g05920

21. Succinate:CoA ligase (ADP-forming) (MNXR4958_i), EC 6.2.1.4, 6.2.1.5
   ADP + phosphate + succinyl-CoA(5-) <-> CoA + succinate(2-) + ATP  (intracellular)
   Genes: OT_ostta03g05920

22. Succinate:CoA ligase (GDP-forming) (MNXR55927_i), EC 6.2.1.4
   H(+) + CoA + succinate(2-) + GTP <-> GDP(2-) + phosphate + succinyl-CoA(5-)  (intracellular)
   Genes: OT_ostta03g05920

23. Succinate:ubiquinone oxidoreductase (MNXR35686_i), EC 1.3.5.1
   succinate(2-) + Ubiquinone <-> Ubiquinol + fumarate(2-)  (intracellular)
   Genes: OT_ostta06g03120 or OT_ostta08g02280 or OT_ostta14g00080 or OT_ostta15g00650

Genes: OT_ostta01g05560, OT_ostta06g02650, OT_ostta11g00540, OT_ostta14g00820, OT_ostta16g02080, OT_ostta03g01030, OT_ostta04g04830, OT_ostta05g02900, OT_ostta11g02820, OT_ostta03g02250, OT_ostta02g04820, OT_ostta16g00520, OT_ostta03g05920, OT_ostta06g03120, OT_ostta08g02280, OT_ostta14g00080, OT_ostta15g00650, OT_ostta10g01370, OT_ostta02g02650, OT_ostta05g01760, OT_ostta17g02090, OT_ostta03g00180, OT_ostta06g00150, OT_ostta08g00980, OT_ostta02g04170, OT_ostta12g02960